Organism: Aspergillus uvarum CBS 121591. Proteins placed by automatic annotation (unreviewed entries).

Member: tRNA 4-demethylwyosine synthase (AdoMet-dependent) (EC 4.1.3.44). Genes: BO82DRAFT_389311 (A0A319D3R8)
  N(1)-methylguanosine(37) in tRNA(Phe) + pyruvate + S-adenosyl-L-methionine = 4-demethylwyosine(37) in tRNA(Phe) + 5'-deoxyadenosine + L-methionine + CO2 + H2O [RHEA:36347]
Member: tRNA(Phe) (4-demethylwyosine(37)-C(7)) aminocarboxypropyltransferase (EC 2.5.1.114). Genes: BO82DRAFT_35531 (A0A319CL84)
  4-demethylwyosine(37) in tRNA(Phe) + S-adenosyl-L-methionine = 4-demethyl-7-[(3S)-3-amino-3-carboxypropyl]wyosine(37) in tRNA(Phe) + S-methyl-5'-thioadenosine + H(+) [RHEA:36355]
Member: tRNA(Phe) [7-(3-amino-3-carboxypropyl)wyosine(37)-O]-methyltransferase (EC 2.1.1.290); tRNA(Phe) {7-[3-amino-3-(methoxycarbonyl)propyl]wyosine(37)-N}-methoxycarbonyltransferase (EC 2.3.1.231). Genes: BO82DRAFT_305951 (A0A319CHD3)
  7-[(3S)-3-amino-3-carboxypropyl]wyosine(37) in tRNA(Phe) + S-adenosyl-L-methionine = 7-[(3S)-(3-amino-3-methoxycarbonyl)propyl]wyosine(37) in tRNA(Phe) + S-adenosyl-L-homocysteine [RHEA:36903]
  7-[(3S)-(3-amino-3-methoxycarbonyl)propyl]wyosine(37) in tRNA(Phe) + S-adenosyl-L-methionine + CO2 = wybutosine(37) in tRNA(Phe) + S-adenosyl-L-homocysteine + 2 H(+) [RHEA:37119]

Pathway: wybutosine-tRNA(Phe) biosynthesis (trna modification) in Aspergillus uvarum CBS 121591.
